Bostr.28625s0206 targets
Boechera stricta, PlantRegMap

Method: promoter motif matches that lie in conserved elements or pass the FunTFBS conservation filter

Targets with a functional binding site (FunTFBS) (36):
Bostr.4824s0074 Bostr.10064s0049 Bostr.0124s0069 Bostr.25993s0141 Bostr.25463s0338 Bostr.19427s0014 Bostr.9638s0011 Bostr.26959s0119 Bostr.6251s0052 Bostr.25219s0160 Bostr.25993s0078 Bostr.25993s0059 Bostr.0124s0070 Bostr.25542s0061 Bostr.29268s0010 Bostr.0556s0200 Bostr.9345s0067 Bostr.0556s0085 Bostr.19424s0904 Bostr.5022s0014 Bostr.10273s0425 Bostr.25219s0159 Bostr.26326s0003 Bostr.10273s0487 Bostr.15654s0004
Bostr.19424s0667 Bostr.28625s0214 Bostr.19424s1072 Bostr.29827s0161 Bostr.2902s0123 Bostr.2021s0043 Bostr.7867s1535 Bostr.26959s0111 Bostr.3148s0126 Bostr.7867s0583 Bostr.26833s0705

Targets with a motif in a conserved element (185):
Bostr.26833s0851, Bostr.25542s0166, Bostr.7867s1343, Bostr.19424s0752, Bostr.26959s0157, Bostr.7128s0189, Bostr.15697s0259, Bostr.6251s0057, Bostr.29827s0271, Bostr.23997s0021, Bostr.29044s0040, Bostr.7200s0193, Bostr.30275s0164, Bostr.13671s0152, Bostr.10273s0469, Bostr.13158s0004, Bostr.25849s0024, Bostr.0556s0791, Bostr.13129s0332, Bostr.13129s0352, Bostr.7128s0187, Bostr.20505s0122, Bostr.30275s0202, Bostr.20505s0170, Bostr.13158s0300,
Bostr.11568s0030, Bostr.19424s0223, Bostr.22157s0008, Bostr.2199s0006, Bostr.25463s0119, Bostr.26833s0612, Bostr.6758s0012, Bostr.12659s0419, Bostr.0568s0371, Bostr.18473s0304, Bostr.3288s0116, Bostr.10040s0107, Bostr.20129s0289, Bostr.22252s0029, Bostr.7867s1440, Bostr.7867s0934, Bostr.25463s0361, Bostr.0556s0792, Bostr.5022s0041, Bostr.10273s0020, Bostr.30057s0097, Bostr.15774s0268, Bostr.13553s0004, Bostr.2983s0036, Bostr.1460s0006,
Bostr.7867s1081, Bostr.2570s0203, Bostr.2128s0032, Bostr.2570s0052, Bostr.17584s0021, Bostr.7867s0176, Bostr.5325s0026, Bostr.7200s0196, Bostr.6251s0039, Bostr.20505s0115, Bostr.3288s0202, Bostr.26833s0425, Bostr.12302s0129, Bostr.20129s0395, Bostr.7867s0315, Bostr.2128s0004, Bostr.26833s0839, Bostr.26833s0849, Bostr.26675s0405, Bostr.22252s0330, Bostr.15654s0065, Bostr.2902s0196, Bostr.7867s1432, Bostr.15697s0307, Bostr.13158s0173,
Bostr.7867s0475, Bostr.7867s0527, Bostr.19424s0224, Bostr.2902s0361, Bostr.28625s0294, Bostr.1460s0069, Bostr.24399s0057, Bostr.26675s0212, Bostr.25463s0299, Bostr.25542s0194, Bostr.7867s1041, Bostr.26833s0540, Bostr.24513s0180, Bostr.7867s1342, Bostr.26527s0206, Bostr.26833s0344, Bostr.13175s0092, Bostr.13671s0463, Bostr.13158s0314, Bostr.7305s0071, Bostr.13129s0127, Bostr.7128s0552, Bostr.3279s0022, Bostr.15774s0231, Bostr.10040s0060,
Bostr.19424s0228, Bostr.25463s0327, Bostr.6864s0252, Bostr.3288s0030, Bostr.19424s1102, Bostr.23794s0031, Bostr.29223s0058, Bostr.13671s0147, Bostr.1460s0061, Bostr.2021s0029, Bostr.26675s0255, Bostr.7867s1086, Bostr.20903s0040, Bostr.19424s0249, Bostr.19424s0273, Bostr.19424s0458, Bostr.13671s0268, Bostr.7867s0327, Bostr.11793s0100, Bostr.25219s0213, Bostr.7128s0469, Bostr.25494s0031, Bostr.6758s0011, Bostr.19424s0995, Bostr.7867s0781,
Bostr.2902s0044, Bostr.19424s0259, Bostr.6251s0056, Bostr.3640s0141, Bostr.7867s1468, Bostr.29223s0194, Bostr.5022s0036, Bostr.26527s0207, Bostr.23794s0281, Bostr.20903s0003, Bostr.2392s0013, Bostr.26833s0426, Bostr.8819s0022, Bostr.28625s0075, Bostr.13208s0043, Bostr.7867s1469, Bostr.21132s0004, Bostr.13175s0044, Bostr.18473s0086, Bostr.7867s1439, Bostr.7128s0516, Bostr.25219s0236, Bostr.7867s0763, Bostr.20903s0164, Bostr.26675s0074,
Bostr.0597s0019, Bostr.18473s0274, Bostr.1460s0070, Bostr.7867s0634, Bostr.7200s0192, Bostr.25463s0326, Bostr.5325s0094, Bostr.26833s0955, Bostr.0556s0283, Bostr.5325s0115, Bostr.6251s0006, Bostr.26959s0307, Bostr.20505s0123, Bostr.20129s0486, Bostr.0556s0498, Bostr.29827s0130, Bostr.29344s0010, Bostr.2983s0102, Bostr.28625s0320, Bostr.3288s0073, Bostr.25993s0446, Bostr.7128s0188, Bostr.18351s0276, Bostr.13553s0005, Bostr.19424s0716,
Bostr.10058s0043, Bostr.3288s0102, Bostr.15697s0059, Bostr.4201s0001, Bostr.23997s0016, Bostr.7867s0313, Bostr.3288s0172, Bostr.26527s0286, Bostr.19424s0012, Bostr.7200s0033
